Organism: Homo sapiens

Components:
1. KCTD2 (BTB/POZ domain-containing protein KCTD2, UniProt Q14681)
2. KCND2 (A-type voltage-gated potassium channel KCND2, UniProt Q9NZV8)

hu.MAP: huMAP3_03617.1
Evidence: machine learning method evidence used in automatic assertion (ECO:0008004)

Complex: Predicted complex KCND2-KCTD2
Complex Portal accession: CPX-15842